Cell wall organisation > cellulose > cellulose synthase complex (CSC) > secondary cell wall CSC
Calamus simplicifolius, MapMan bin assignment (PLAZA 5.0)

Identifier: 21.1.1.5
Parent bin: Cell wall organisation > cellulose > cellulose synthase complex (CSC)
Child terms with annotated genes: Cell wall organisation > cellulose > cellulose synthase complex (CSC) > secondary cell wall CSC > regulatory protein (TED) (3)

Cell wall organisation > cellulose > cellulose synthase complex (CSC) > secondary cell wall CSC > regulatory protein (TED) (3):
CALSI_Maker00005178, CALSI_Maker00011576, CALSI_Maker00015601
